A KEGG organism pathway
Organism: Sagittula stellata (Prokaryotes > Bacteria > Alphaproteobacteria > Sagittula)
Derived from the reference map by orthology, which does not show that the pathway is active here.
Only part of this genome's gene assignments is listed here.

Reactions:
- Urea => CO2. Urea + H2O <=> CO2 + 2 Ammonia (R00131, EC 3.5.1.5). Catalysed by urease subunit alpha: ureC (ABFK29_06555).
- Urea => HCO3-. Urea + 2 H2O <=> HCO3- + 2 Ammonia (R13420, EC 3.5.1.5). Catalysed by urease subunit alpha: ureC.

The pathway described above: Atrazine degradation - Sagittula stellata
KEGG pathway sstl00791
Class: Metabolism > Xenobiotics biodegradation and metabolism
